# Lipid metabolism > fatty acid biosynthesis > acetyl-CoA generation > plastidial pyruvate dehydrogenase complex > E1 pyruvate dehydrogenase subcomplex > subunit alpha

Organism: Phyllostachys edulis
Source: MapMan bin assignment (PLAZA 5.0)

Genes assigned to this bin (2):
- PH02Gene09676
- PH02Gene32797

Identifier: 5.1.2.2.1.1
Parent bin: Lipid metabolism > fatty acid biosynthesis > acetyl-CoA generation > plastidial pyruvate dehydrogenase complex > E1 pyruvate dehydrogenase subcomplex
